# Cyanoamino acid metabolism - Paraburkholderia phenoliruptrix
KEGG pathway bpx00460
Organism: Paraburkholderia phenoliruptrix (Prokaryotes > Bacteria > Betaproteobacteria > Paraburkholderia)
Genes are placed on KEGG's reference pathway by orthology. The organism may not use every step.
Class: Metabolism > Metabolism of other amino acids

Reactions
* alpha-Aminopropiononitrile => Alanine. alpha-Aminopropiononitrile + 2 H2O <=> Alanine + Ammonia (R03542, EC 3.5.5.1). Catalysed by nitrilase: BUPH_01858.
* gamma-Amino-gamma-cyanobutanoate => Glutamate. gamma-Amino-gamma-cyanobutanoate + 2 H2O <=> Glutamate + Ammonia (R01887, EC 3.5.5.1). Catalysed by nitrilase: BUPH_01858.
* L-Asparagine => L-Aspartate. L-Asparagine + H2O <=> L-Aspartate + Ammonia (R00485, EC 3.5.1.1). Catalysed by L-asparaginase: BUPH_02331, BUPH_04523; L-asparaginase / beta-aspartyl-peptidase: BUPH_03318.
* 3-Cyano-L-alanine => gamma-Glutamyl-beta-cyanoalanine. 3-Cyano-L-alanine + L-Glutamate <=> gamma-Glutamyl-beta-cyanoalanine + H2O (R03970, EC 2.3.2.2). Catalysed by gamma-glutamyltranspeptidase / glutathione hydrolase: BUPH_00891, BUPH_03488, BUPH_03049.
* 3-Aminopropiononitrile => gamma-Glutamyl-beta-aminopropiononitrile. 3-Aminopropiononitrile + L-Glutamate <=> gamma-Glutamyl-beta-aminopropiononitrile + H2O (R03971, EC 2.3.2.2). Catalysed by gamma-glutamyltranspeptidase / glutathione hydrolase: BUPH_00891, BUPH_03488, BUPH_03049.
* Glycine <=> L-Serine. 5,10-Methylenetetrahydrofolate + Glycine + H2O <=> Tetrahydrofolate + L-Serine (R00945, EC 2.1.2.1). Catalysed by glycine hydroxymethyltransferase: BUPH_00029, BUPH_04362.

Compounds on the reference map, across all species
Ammonia; Glycine; L-Aspartate; L-Serine; L-Phenylalanine; L-Tyrosine; L-Cysteine; L-Asparagine; L-Valine; Glutamate; L-Isoleucine; Formamide; Mandelonitrile; Prunasin; Hydrogen cyanide; Alanine; Linamarin; 3-Cyano-L-alanine; Acetone cyanohydrin; N-Hydroxy-L-tyrosine; (E)-2-Methylpropanal oxime; (S)-4-Hydroxymandelonitrile; (E)-4-Hydroxyphenylacetaldoxime; Dhurrin; 3-Aminopropiononitrile; gamma-Glutamyl-beta-cyanoalanine; alpha-Aminopropiononitrile; gamma-Amino-gamma-cyanobutanoate; gamma-Glutamyl-beta-aminopropiononitrile; Amygdalin; Lotaustralin; N,N-Dihydroxy-L-tyrosine; Phenylacetonitrile; (Z)-Phenylacetaldehyde oxime; (2R)-2-Hydroxy-2-methylbutanenitrile; (E)-2-Methylbutanal oxime; N-Hydroxy-L-phenylalanine; (E)-Phenylacetaldoxime; N,N-Dihydroxy-L-phenylalanine; N-Hydroxy-L-isoleucine; N,N-Dihydroxy-L-isoleucine; (Z)-2-Methylbutanal oxime; N-Hydroxy-L-valine; N,N-Dihydroxy-L-valine; (Z)-2-Methylpropanal oxime

Related pathways
* Alanine, aspartate and glutamate metabolism; Glycine, serine and threonine metabolism; Cysteine and methionine metabolism; Valine, leucine and isoleucine biosynthesis; Tyrosine metabolism; Phenylalanine metabolism; beta-Alanine metabolism; Selenocompound metabolism; D-Amino acid metabolism; Glutathione metabolism; Nitrogen metabolism
